One subsystem of Fruitfly-GEM, a genome-scale metabolic model of Drosophila melanogaster, version 2.1.0: 25 reactions and 3 genes.

reaction | equation | compartment | EC | gene rule | PMID
beta-1,4-galactosyltransferase (G00077) | G00077 + UDP-galactose => H+ + iso-nLc8Cer + UDP | Golgi apparatus | 2.4.1.- | β4GalNAcTA | 9405390, 9792633
3-galactosyl-N-acetylglucosaminide 4-alpha-L-fucosyltransferase (GDP-L-fucose) | GDP-L-fucose + type I A glycolipid => fucacgalfucgalacglcgalgluside heparan sulfate + GDP + H+ | Golgi apparatus | 2.4.1.65 | FucTA | -
3-galactosyl-N-acetylglucosaminide 4-alpha-L-fucosyltransferase (GDP-L-fucose) | GDP-L-fucose + type I B glycolipid => fucgalfucgalacglcgalgluside heparan sulfate + GDP + H+ | Golgi apparatus | 2.4.1.65 | FucTA | -
3-galactosyl-N-acetylglucosaminide 4-alpha-L-fucosyltransferase (GDP-L-fucose) | GDP-L-fucose + type I H glycolipid => GDP + H+ + Leb Glycolipid | Golgi apparatus | 2.4.1.65 | FucTA | 12493760, 1977660, 7721776
UDP-GlcNAc:betaGal beta-1,3-N-acetylglucosaminyltransferase (LacCer pool) | LacCer pool + UDP-N-acetylglucosamine => H+ + lc3Cer + UDP | Golgi apparatus | 2.4.1.206 | brn | -
beta-1,3-galactosyltransferase (lc3Cer) | lc3Cer + UDP-galactose => H+ + lc4Cer + UDP | Golgi apparatus | 2.4.1.- | brn | -
UDP-GlcNAc:betaGal beta-1,3-N-acetylglucosaminyltransferase (lc3Cer) | lc3Cer + UDP-galactose => H+ + lactoneotetraosylceramide + UDP | Golgi apparatus | 2.4.1.- | brn | -
UDP-GlcNAc:betaGal beta-1,3-N-acetylglucosaminyltransferase (lactoneotetraosylceramide) | lactoneotetraosylceramide + UDP-N-acetylglucosamine => H+ + nLc5Cer + UDP | Golgi apparatus | 2.4.1.- | brn | -
beta-1,4-galactosyltransferase (nLc5Cer) | nLc5Cer + UDP-galactose => H+ + nLc6Cer + UDP | Golgi apparatus | 2.4.1.- | β4GalNAcTA | 10072769
UDP-GlcNAc:betaGal beta-1,3-N-acetylglucosaminyltransferase (nLc6Cer) | nLc6Cer + UDP-N-acetylglucosamine => H+ + nLc7Cer + UDP | Golgi apparatus | 2.4.1.149 | brn | -
UDP-GlcNAc:betaGal beta-1,3-N-acetylglucosaminyltransferase (nLc7Cer) | nLc7Cer + UDP-galactose => H+ + nLc8Cer + UDP | Golgi apparatus | 2.4.1.- | brn | -
fucosyltransferase (GDP-L-fucose) | GDP-L-fucose + nLc8Cer => fucgalacglc13galacglcgal14acglcgalgluside heparan sulfate + GDP + H+ | Golgi apparatus | 2.4.1.- | FucTA | -
fucosyltransferase (fucgalacglc13galacglcgal14acglcgalgluside heparan sulfate) | fucgalacglc13galacglcgal14acglcgalgluside heparan sulfate + GDP-L-fucose => fucfucgalacglc13galacglcgal14acglcgalgluside heparan sulfate + GDP + H+ | Golgi apparatus | 2.4.1.- | FucTA | -
fucosyltransferase | fucfucgalacglc13galacglcgal14acglcgalgluside heparan sulfate + GDP-L-fucose => fucfucfucgalacglc13galacglcgal14acglcgalgluside heparan sulfate + GDP + H+ | Golgi apparatus | 2.4.1.- | FucTA | -
fucosyltransferase (GDP-L-fucose) | GDP-L-fucose + nLc6Cer => GDP + H+ + V3Fuc-nLc6Cer | Golgi apparatus | 2.4.1.- | FucTA | -
fucosyltransferase (GDP-L-fucose) | GDP-L-fucose + V3Fuc-nLc6Cer => fucfuc132galacglcgal14acglcgalgluside heparan sulfate + GDP + H+ | Golgi apparatus | 2.4.1.- | FucTA | -
fucosyltransferase (GDP-L-fucose) | GDP-L-fucose + nLc6Cer => GDP + H+ + III3Fuc-nLc6Cer | Golgi apparatus | 2.4.1.- | FucTA | -
fucosyltransferase (GDP-L-fucose) | GDP-L-fucose + lactoneotetraosylceramide => GDP + H+ + lacto-N-fucopentaosyl-III-ceramide | Golgi apparatus | 2.4.1.- | FucTA | -
UDP-GlcNAc:betaGal beta-1,3-N-acetylglucosaminyltransferase | acgalfuc12gal14acglcgalgluside heparan sulfate + UDP-galactose => galacgalfuc12gal14acglcgalgluside heparan sulfate + H+ + UDP | Golgi apparatus | 2.4.1.- | brn | -
alpha-(1,3)-fucosyltransferase (type II H glycolipid) | GDP-L-fucose + type II H glycolipid => GDP + H+ + Ley Glycolipid | Golgi apparatus | 2.4.1.152 | FucTA | 10386598
UDP-GlcNAc:betaGal beta-1,3-N-acetylglucosaminyltransferase | acgalfucgalacglcgal14acglcgalgluside heparan sulfate + UDP-galactose => galacgalfucgalacglcgal14acglcgalgluside heparan sulfate + H+ + UDP | Golgi apparatus | 2.4.1.- | brn | -
fucosyltransferase 3 (Lewis blood group) (acngalacglcgalgluside heparan sulfate) | acngalacglcgalgluside heparan sulfate + GDP-L-fucose => GDP + H+ + IV3Neu5Ac,III4Fuc-Lc4Cer | Golgi apparatus | 2.4.1.- | FucTA | -
fucosyltransferase (GDP-L-fucose) | GDP-L-fucose + sialyl-3-paragloboside => GDP + H+ + IV3NeuAc,III3Fuc-nLc4Cer | Golgi apparatus | 2.4.1.- | FucTA | -
fucosyltransferase (GDP-L-fucose) | GDP-L-fucose + VI2Fuc-nLc6 => fucfucgalacglcgal14acglcgalgluside heparan sulfate + GDP + H+ | Golgi apparatus | 2.4.1.- | FucTA | -
fucosyltransferase (fucfucgalacglcgal14acglcgalgluside heparan sulfate) | fucfucgalacglcgal14acglcgalgluside heparan sulfate + GDP-L-fucose => fucfucfucgalacglcgal14acglcgalgluside heparan sulfate + GDP + H+ | Golgi apparatus | 2.4.1.- | FucTA | -

Subsystem: Blood group biosynthesis